Organism: Ananas comosus
Source: PineappleCyc enzyme list, placed on PMN pathways by enzyme name (computationally predicted pathway/genome database)

Reactions in order:
1. UDP-α-D-xylose <=> UDP-β-L-arabinopyranose (EC 5.1.3.5)
   enzyme: UDP-xylose 4-epimerase, encoded by Aco029461, Aco015581, Aco008679, Aco008406, Aco030288, Aco023573, Aco023409, Aco030548

Genes (8): Aco029461, Aco015581, Aco008679, Aco008406, Aco030288, Aco023573, Aco023409, Aco030548

The pathway described above is: UDP-β-L-arabinose biosynthesis I (from UDP-α-D-xylose)

Identifier: PWY-63
Synonyms: UDP-L-arabinose biosynthesis (de novo synthesis); UDP-L-arabinose biosynthesis I (from UDP-xylose)
Pathway class: UDP-sugar Biosynthesis
Part of: UDP-sugars interconversion
Linked pathways: UDP-α-D-xylose -> UDP-α-D-xylose biosynthesis
Evidence in the reference record: computational

Summary (from the reference record of this pathway):
General Information: L-Arabinose, the 4-epimer of D-xylose, is a monosaccharide found primarily in plants. It is mainly present in cell wall polymers such as pectic (rhamnogalacturonan I, rhamnogalacturonan II) and hemicellulosic (xylan, xyloglucan) components, as well as in the glycosyl-moieties of proteins such as arabinogalactan proteins and extensions [PMID 10517829, 10640355]. Although little is known of the incorporation of arabinose into these polymers or the contribution of the arabinosyl-substituents to the functions of the wall polymers, it has been demonstrated that arabinose-containing polymers are derived from UDP-L-arabinose, the activated sugar used by arabinosyltransferases. The formation of UDP-L-arabinose occurs via two routes: a) the de novo synthesis route (this pathway) involves the epimerisation of UDP-D-xylose by a UDP-D-xylose 4-epimerase, and b) a salvage pathway leading to the formation of UDP-L-arabinose from free arabinose (UDP-β-L-arabinose biosynthesis II (from β-L-arabinose)). Key Notes on the Enzymes: Few UDP-D-xylose 4-epimerases have been described in the literature although this enzymatic activity has been described for several plants [PMID 192218, 192219, 13821949, 5483919]. One has been purified from wheat germ extract. When the enzymatic activity of this enzyme was tested, the reversible conversion of UDP-L-arabinose (UDP-L-Ara) to UDP-D-xylose (UDP-D-Xyl) was achieved with an equilibrium constant of 1.25 [PMID 5483919]. More recently, the Arabidopsis thaliana MUR4 mutant was described which was shown to be affected in its ability to epimerize UDP-D-Xyl to UDP-L-Ara [PMID 10517829, 12566589]. Although the MUR4 protein was expressed in transgenic yeast cells and shown to possess UDP-D-xylose 4-epimerase activity, the corresponding enzyme has not yet been fully purified. Important Note: In cell wall the majority of arabinose is in a furanose, not pyranose, configuration.
